# Protein translocation > nucleus > nucleocytoplasmic transport > nuclear pore complex (NPC) > transmembrane ring

Organism: Medicago truncatula
Source: MapMan bin assignment (PLAZA 5.0)

Protein translocation > nucleus > nucleocytoplasmic transport > nuclear pore complex (NPC) > transmembrane ring > nucleoporin (GP210) (1):
- Medtr6g004840

Protein translocation > nucleus > nucleocytoplasmic transport > nuclear pore complex (NPC) > transmembrane ring > nucleoporin (NDC1) (5):
- Medtr0199s0020
- Medtr2g018830
- Medtr8g007580
- Medtr8g008810
- Medtr8g008813

Identifier: 23.5.1.1.4
Parent bin: Protein translocation > nucleus > nucleocytoplasmic transport > nuclear pore complex (NPC)
Child terms with annotated genes: Protein translocation > nucleus > nucleocytoplasmic transport > nuclear pore complex (NPC) > transmembrane ring > nucleoporin (GP210) (1); Protein translocation > nucleus > nucleocytoplasmic transport > nuclear pore complex (NPC) > transmembrane ring > nucleoporin (NDC1) (5)
